A KEGG organism pathway
Organism: Anseongella ginsenosidimutans (Prokaryotes > Bacteria > Bacteroidota > Anseongella)
Projected from a reference pathway through KEGG orthologs, so not all of it need apply to this organism.

Reactions:
  Homogentisate => 4-Maleylacetoacetate. Homogentisate + Oxygen <=> 4-Maleylacetoacetate (R02519, EC 1.13.11.5). Catalysed by homogentisate 1,2-dioxygenase: FRZ59_00925.
  3-Vinylcatechol => 2-Hydroxy-6-oxoocta-2,4,7-trienoate. 3-Vinylcatechol + Oxygen <=> 2-Hydroxy-6-oxoocta-2,4,7-trienoate (R05404, EC 1.13.11.2). Catalysed by catechol 2,3-dioxygenase: FRZ59_00305.

The pathway described above: Styrene degradation - Anseongella ginsenosidimutans
KEGG pathway agd00643
Class: Metabolism > Xenobiotics biodegradation and metabolism
